Coenzyme A biosynthesis in Tunturiibacter empetritectus

Class: Cofactor biosynthesis. Proteins placed by automatic annotation (unreviewed entries).

Sub-pathway: CoA from (R)-pantothenate
Step 1 of 5: pantothenate kinase (EC 2.7.1.33). Genes: coaX (HDF08_000143, A0A852VF57)
  (R)-pantothenate + ATP = (R)-4'-phosphopantothenate + ADP + H(+) [RHEA:16373]
Step 3 of 5: phosphopantothenoylcysteine decarboxylase (EC 4.1.1.36); phosphopantothenate--cysteine ligase (CTP) (EC 6.3.2.5). Genes: coaBC (HDF08_003898, A0A852VKL7)
  N-[(R)-4-phosphopantothenoyl]-L-cysteine + H(+) = (R)-4'-phosphopantetheine + CO2 [RHEA:16793]
  (R)-4'-phosphopantothenate + L-cysteine + CTP = N-[(R)-4-phosphopantothenoyl]-L-cysteine + CMP + diphosphate + H(+) [RHEA:19397]
Step 4 of 5: pantetheine-phosphate adenylyltransferase (EC 2.7.7.3). Genes: coaD (HDF08_000709, A0A852VGG5)
  (R)-4'-phosphopantetheine + ATP + H(+) = 3'-dephospho-CoA + diphosphate [RHEA:19801]
Step 5 of 5: dephospho-CoA kinase (EC 2.7.1.24). Genes: coaE (HDF08_003379, A0A852VHV5)
  3'-dephospho-CoA + ATP = ADP + CoA + H(+) [RHEA:18245]
